Lipopolysaccharide biosynthesis in unclassified Caecibacter (metagenomic species pangenome msp_0366)
Subsystem of Gut microbiome atlas model msp_0366, a genome-scale metabolic model of unclassified Caecibacter (metagenomic species pangenome msp_0366). It holds 17 reactions.
The model file names no subsystems; reactions are grouped by the subsystem or pathway that their identifiers have in BiGG, VMH, KEGG or MetaCyc, so a group may be only a fragment of its pathway.

reaction | equation | compartment | EC | gene rule | PMID
rxn02331: 2-Dehydro-3-deoxy-D-octonate-8-phosphate | H2O + Phosphoenolpyruvate + D-Arabinose5-phosphate -> Phosphate + H+ + 3-Deoxy-D-manno-octulosonate8-phosphate | cytosol | 2.5.1.55, 4.1.2.16 | - | -
rxn02404: 3-Deoxy-D-manno-octulosonate-8-phosphate 8-phosphohydrolase | H2O + 3-Deoxy-D-manno-octulosonate8-phosphate -> Phosphate + H+ + KDO | cytosol | 3.1.3.45 | - | -
rxn02405: CTP:3-deoxy-D-manno-octulosonate cytidylyltransferase | CTP + KDO -> PPi + CMP-KDO | cytosol | 2.7.7.38 | - | -
rxn03182: 3-deoxy-D-manno-octulosonic acid transferase | CMP-KDO + Lipid IV(A) <-> CMP + KDO-lipid IV(A) | cytosol | 2.-.-.- | - | -
rxn03439: 3-deoxy-D-manno-octulosonic acid transferase | CMP-KDO + KDO-lipid IV(A) <-> CMP + kdo2-lipid iva | cytosol | 2.-.-.- | - | -
rxn06865: Endotoxin Synthesis (lauroyl transferase) | kdo2-lipid iva + Dodecanoyl-ACP -> Lauroyl-KDO2-lipid IV(A) + ACP | cytosol | 2.3.1.- | - | -
rxn03917: sedoheptulose 7-phosphate isomerase | Sedoheptulose7-phosphate <-> D-Glycero-D-manno-heptose7-phosphate | cytosol | 5.-.-.- | - | -
rxn03918: D-glycero-D-manno-heptose 7-phosphate kinase | ATP + D-Glycero-D-manno-heptose7-phosphate -> ADP + D-Glycero-D-manno-heptose1-7-bisphosphate | cytosol | 2.7.-.-, 2.7.1.- | - | -
rxn03919: D-glycero-D-manno-heptose 1,7-bisphosphate phosphatase | H2O + D-Glycero-D-manno-heptose1-7-bisphosphate -> Phosphate + H+ + D-Glycero-D-manno-heptose1-phosphate | cytosol | 3.1.-.- | - | -
rxn03916: D-glycero-D-manno-hepose 1-phosphate adenyltransferase | ATP + D-Glycero-D-manno-heptose1-phosphate <-> PPi + ADP-D-glycero-D-manno-heptose | cytosol | 2.7.-.-, 2.7.7.- | - | -
rxn03511: ADP-D-glycero-D-manno-heptose 6-epimerase | ADP-D-glycero-D-manno-heptose <-> ADP-L-glycero-D-manno-heptose | cytosol | 5.1.3.20 | - | -
rxn06729: (R)-3-Hydroxytetradecanoly-[acyl-carrier-protein]:UDP-N-acetyl- | UDP-N-acetylglucosamine + HMA -> UDP-3-O-(beta-hydroxymyristoyl)-N-acetylglucosamine + ACP | cytosol | 2.3.1.129 | - | -
rxn03146: UDP-3-O-acetylglucosamine deacetylase | H2O + UDP-3-O-(beta-hydroxymyristoyl)-N-acetylglucosamine -> Acetate + UDP-3-O-(beta-hydroxymyristoyl)-D-glucosamine | cytosol | 3.5.1.- | - | -
rxn06723: UDP-3-O-(3-hydroxymyristoyl)glucosamine acyltransferase | UDP-3-O-(beta-hydroxymyristoyl)-D-glucosamine + HMA -> H+ + UDP-2,3-bis(3-hydroxytetradecanoyl)glucosamine + ACP | cytosol | 2.3.1.- | - | -
rxn03130: UDP-2,3-bis(3-hydroxytetradecanoyl)glucosamine diphosphatase | H2O + UDP-2,3-bis(3-hydroxytetradecanoyl)glucosamine -> UMP + Lipid X | cytosol | 3.6.1.- | - | -
rxn03159: UDP-2,3-bis(3-hydroxytetradecanoyl)-beta-D-glucosamine:2,3-bis-(3- | UDP-2,3-bis(3-hydroxytetradecanoyl)glucosamine + Lipid X <-> UDP + Lipid A disaccharide | cytosol | 2.4.1.182 | - | -
rxn03181: ATP:2,3,2',3'-tetrakis(3-hydroxytetradecanoyl)-D-glucosaminyl-beta- | ATP + Lipid A disaccharide -> ADP + Lipid IV(A) | cytosol | 2.7.1.130 | - | -